Nicotinate and nicotinamide metabolism - Guyparkeria halophila
KEGG pathway ghl00760
Organism: Guyparkeria halophila (Prokaryotes > Bacteria > other Gammaproteobacteria > Guyparkeria)
Projected from a reference pathway through KEGG orthologs, so not all of it need apply to this organism.
Class: Metabolism > Metabolism of cofactors and vitamins

[NAD biosynthesis, aspartate => quinolinate => NAD (module M00115, complete in this genome)]
1. L-Aspartate => Iminoaspartate. L-Aspartate + Oxygen <=> Iminoaspartate + Hydrogen peroxide (R00481, EC 1.4.3.16). Catalysed by L-aspartate oxidase: nadB (GM160_05645).
2. Iminoaspartate => Quinolinate. Quinolinate + 2 H2O + Orthophosphate <=> Iminoaspartate + Glycerone phosphate (R04292, EC 2.5.1.72). Catalysed by quinolinate synthase: nadA (GM160_00795).
3. Quinolinate => Nicotinate D-ribonucleotide. Nicotinate D-ribonucleotide + Diphosphate + CO2 <=> Quinolinate + 5-Phospho-alpha-D-ribose 1-diphosphate (R03348, EC 2.4.2.19). Catalysed by nicotinate-nucleotide pyrophosphorylase (carboxylating): nadC (GM160_10985).
4. Nicotinate D-ribonucleotide <=> Deamino-NAD+. ATP + Nicotinate D-ribonucleotide <=> Diphosphate + Deamino-NAD+ (R03005, EC 2.7.7.18). Catalysed by nicotinate-nucleotide adenylyltransferase: nadD (GM160_07765).
5. Deamino-NAD+ => NAD+. ATP + Deamino-NAD+ + L-Glutamine + H2O <=> AMP + Diphosphate + NAD+ + L-Glutamate (R00257, EC 6.3.5.1). Catalysed by NAD+ synthase (glutamine-hydrolysing): GM160_10840.

[Further reactions]
* Succinate semialdehyde => Succinate. Succinate semialdehyde + NAD+ + H2O <=> Succinate + NADH + H+ (R00713, EC 1.2.1.16). Catalysed by succinate-semialdehyde dehydrogenase / glutarate-semialdehyde dehydrogenase: GM160_05755, GM160_11240.
* Succinate semialdehyde => Succinate. Succinate semialdehyde + NADP+ + H2O <=> Succinate + NADPH + H+ (R00714, EC 1.2.1.16, 1.2.1.79). Catalysed by succinate-semialdehyde dehydrogenase / glutarate-semialdehyde dehydrogenase: GM160_05755, GM160_11240.
* Nicotinate D-ribonucleotide => Nicotinate D-ribonucleoside. Nicotinate D-ribonucleotide + H2O <=> Nicotinate D-ribonucleoside + Orthophosphate (R03346, EC 3.1.3.5). Catalysed by 5'/3'-nucleotidase: surE (GM160_09505).
* Nicotinamide D-ribonucleotide <=> NAD+. ATP + Nicotinamide D-ribonucleotide <=> Diphosphate + NAD+ (R00137, EC 2.7.7.18). Catalysed by nicotinate-nucleotide adenylyltransferase: nadD.
* NAD+ => NADP+. ATP + NAD+ <=> ADP + NADP+ (R00104, EC 2.7.1.23). Catalysed by NAD+ kinase: GM160_03020.
* Nicotinamide D-ribonucleotide => Nicotinate D-ribonucleotide. Nicotinamide D-ribonucleotide + H2O <=> Nicotinate D-ribonucleotide + Ammonia (R02322, EC 3.5.1.42). Catalysed by nicotinamide-nucleotide amidase: GM160_04875.
* Nicotinamide D-ribonucleotide => Nicotinamide-beta-riboside. Nicotinamide D-ribonucleotide + H2O <=> Nicotinamide-beta-riboside + Orthophosphate (R02323, EC 3.1.3.5). Catalysed by 5'/3'-nucleotidase: surE.

[Modules complete in this genome]
* NAD biosynthesis, aspartate => quinolinate => NAD (M00115)
